Aminoacyl-tRNA biosynthesis - Simonsiella muelleri
KEGG pathway smur00970
Organism: Simonsiella muelleri (Prokaryotes > Bacteria > Betaproteobacteria > Simonsiella)
Derived from the reference map by orthology, which does not show that the pathway is active here.
Class: Genetic Information Processing > Translation

Reactions:
L-Tyrosine => L-Tyrosyl-tRNA(Tyr). ATP + L-Tyrosine + tRNA(Tyr) <=> AMP + Diphosphate + L-Tyrosyl-tRNA(Tyr) (R02918, EC 6.1.1.1). Catalysed by tyrosyl-tRNA synthetase: BWP33_11930.
L-Alanine => L-Alanyl-tRNA. ATP + L-Alanine + tRNA(Ala) <=> AMP + Diphosphate + L-Alanyl-tRNA (R03038, EC 6.1.1.7). Catalysed by alanyl-tRNA synthetase: BWP33_10545.
L-Arginine => L-Arginyl-tRNA(Arg). ATP + L-Arginine + tRNA(Arg) <=> AMP + Diphosphate + L-Arginyl-tRNA(Arg) (R03646, EC 6.1.1.19). Catalysed by arginyl-tRNA synthetase: BWP33_10590.
L-Asparaginyl-tRNA(Asn) => L-Aspartyl-tRNA(Asn). L-Asparaginyl-tRNA(Asn) + L-Glutamate + Orthophosphate + ADP <=> L-Aspartyl-tRNA(Asn) + L-Glutamine + ATP + H2O (R04212, EC 6.3.5.6). Catalysed by aspartyl-tRNA(Asn)/glutamyl-tRNA(Gln) amidotransferase subunit A: BWP33_06000; aspartyl-tRNA(Asn)/glutamyl-tRNA(Gln) amidotransferase subunit B: gatB (BWP33_06015); aspartyl-tRNA(Asn)/glutamyl-tRNA(Gln) amidotransferase subunit C: BWP33_06035.
L-Glutamine => Glutaminyl-tRNA. ATP + L-Glutamine + tRNA(Gln) <=> AMP + Diphosphate + Glutaminyl-tRNA (R03652, EC 6.1.1.18). Catalysed by glutaminyl-tRNA synthetase: BWP33_08040.
Glutaminyl-tRNA => L-Glutamyl-tRNA(Gln). Glutaminyl-tRNA + L-Glutamate + Orthophosphate + ADP <=> L-Glutamyl-tRNA(Gln) + L-Glutamine + ATP + H2O (R03905, EC 6.3.5.7). Catalysed by aspartyl-tRNA(Asn)/glutamyl-tRNA(Gln) amidotransferase subunit A: BWP33_06000; aspartyl-tRNA(Asn)/glutamyl-tRNA(Gln) amidotransferase subunit B: gatB; aspartyl-tRNA(Asn)/glutamyl-tRNA(Gln) amidotransferase subunit C: BWP33_06035.
Glycine => Glycyl-tRNA(Gly). ATP + Glycine + tRNA(Gly) <=> AMP + Diphosphate + Glycyl-tRNA(Gly) (R03654, EC 6.1.1.14). Catalysed by glycyl-tRNA synthetase alpha chain: BWP33_01110; glycyl-tRNA synthetase beta chain: BWP33_01135.
L-Histidine => L-Histidyl-tRNA(His). ATP + L-Histidine + tRNA(His) <=> AMP + Diphosphate + L-Histidyl-tRNA(His) (R03655, EC 6.1.1.21). Catalysed by histidyl-tRNA synthetase: BWP33_09240.
L-Isoleucine => L-Isoleucyl-tRNA(Ile). ATP + L-Isoleucine + tRNA(Ile) <=> AMP + Diphosphate + L-Isoleucyl-tRNA(Ile) (R03656, EC 6.1.1.5). Catalysed by isoleucyl-tRNA synthetase: BWP33_10940.
L-Leucine => L-Leucyl-tRNA. ATP + L-Leucine + tRNA(Leu) <=> AMP + Diphosphate + L-Leucyl-tRNA (R03657, EC 6.1.1.4). Catalysed by leucyl-tRNA synthetase: BWP33_00065.
L-Lysine => L-Lysyl-tRNA. ATP + L-Lysine + tRNA(Lys) <=> AMP + Diphosphate + L-Lysyl-tRNA (R03658, EC 6.1.1.6). Catalysed by lysyl-tRNA synthetase, class II: BWP33_09115.
L-Methionine => L-Methionyl-tRNA. ATP + L-Methionine + tRNA(Met) <=> AMP + Diphosphate + L-Methionyl-tRNA (R03659, EC 6.1.1.10). Catalysed by methionyl-tRNA synthetase: BWP33_01095.
L-Methionyl-tRNA + 10-Formyltetrahydrofolate <=> Tetrahydrofolate + N-Formylmethionyl-tRNA (R03940, EC 2.1.2.9). Catalysed by methionyl-tRNA formyltransferase: BWP33_10105.
L-Phenylalanine => L-Phenylalanyl-tRNA(Phe). ATP + L-Phenylalanine + tRNA(Phe) <=> AMP + Diphosphate + L-Phenylalanyl-tRNA(Phe) (R03660, EC 6.1.1.20). Catalysed by phenylalanyl-tRNA synthetase alpha chain: BWP33_05110; phenylalanyl-tRNA synthetase beta chain: BWP33_05125.
L-Proline => L-Prolyl-tRNA(Pro). ATP + L-Proline + tRNA(Pro) <=> AMP + Diphosphate + L-Prolyl-tRNA(Pro) (R03661, EC 6.1.1.15). Catalysed by prolyl-tRNA synthetase: BWP33_05365.
L-Serine => L-Seryl-tRNA(Ser). ATP + L-Serine + tRNA(Ser) <=> AMP + Diphosphate + L-Seryl-tRNA(Ser) (R03662, EC 6.1.1.11). Catalysed by seryl-tRNA synthetase: BWP33_03345.
L-Threonine => L-Threonyl-tRNA(Thr). ATP + L-Threonine + tRNA(Thr) <=> AMP + Diphosphate + L-Threonyl-tRNA(Thr) (R03663, EC 6.1.1.3). Catalysed by threonyl-tRNA synthetase: BWP33_06935.
L-Tryptophan => L-Tryptophanyl-tRNA(Trp). ATP + L-Tryptophan + tRNA(Trp) <=> AMP + Diphosphate + L-Tryptophanyl-tRNA(Trp) (R03664, EC 6.1.1.2). Catalysed by tryptophanyl-tRNA synthetase: BWP33_07875.
L-Valine => L-Valyl-tRNA(Val). ATP + L-Valine + tRNA(Val) <=> AMP + Diphosphate + L-Valyl-tRNA(Val) (R03665, EC 6.1.1.9). Catalysed by valyl-tRNA synthetase: BWP33_11030.
L-Aspartate => L-Aspartyl-tRNA(Asp). tRNA(Asp) + L-Aspartate + ATP <=> L-Aspartyl-tRNA(Asp) + Diphosphate + AMP (R05577, EC 6.1.1.12). Catalysed by aspartyl-tRNA synthetase: BWP33_08695.
L-Glutamate => L-Glutamyl-tRNA(Glu). tRNA(Glu) + L-Glutamate + ATP <=> L-Glutamyl-tRNA(Glu) + Diphosphate + AMP (R05578, EC 6.1.1.17). Catalysed by glutamyl-tRNA synthetase: BWP33_06565.
L-Serine => L-Seryl-tRNA(Sec). ATP + L-Serine + tRNA(Sec) <=> AMP + Diphosphate + L-Seryl-tRNA(Sec) (R08218, EC 6.1.1.11). Catalysed by seryl-tRNA synthetase: BWP33_03345.

Other genes on the map:
BWP33_04065: tRNA-Ala [K14218]
BWP33_05630: tRNA-Ala [K14218]
BWP33_05075: tRNA-Ala [K14218]
BWP33_07255: tRNA-Ala [K14218]
BWP33_10910: tRNA-Ala [K14218]
BWP33_11820: tRNA-Ala [K14218]
BWP33_00830: tRNA-Arg [K14219]
BWP33_03335: tRNA-Arg [K14219]
BWP33_10415: tRNA-Arg [K14219]
BWP33_11230: tRNA-Arg [K14219]
BWP33_07825: tRNA-Arg [K14219]
BWP33_03740: tRNA-Asn [K14220]
BWP33_11805: tRNA-Asn [K14220]
BWP33_01955: tRNA-Asp [K14221]
BWP33_02840: tRNA-Asp [K14221]
BWP33_00465: tRNA-Cys [K14222]
BWP33_02360: tRNA-Gln [K14223]
BWP33_02365: tRNA-Gln [K14223]
BWP33_00825: tRNA-Glu [K14224]
BWP33_03305: tRNA-Glu [K14224]
BWP33_07820: tRNA-Glu [K14224]
BWP33_00470: tRNA-Gly [K14225]
BWP33_11385: tRNA-Gly [K14225]
BWP33_00475: tRNA-Gly [K14225]
BWP33_02190: tRNA-Gly [K14225]
BWP33_03330: tRNA-His [K14226]
BWP33_04060: tRNA-Ile [K14227]
BWP33_05070: tRNA-Ile [K14227]
BWP33_07250: tRNA-Ile [K14227]
BWP33_10915: tRNA-Ile [K14227]
BWP33_11815: tRNA-Ile [K14227]
BWP33_05995: tRNA-Leu [K14228]
BWP33_03205: tRNA-Leu [K14228]
BWP33_03915: tRNA-Leu [K14228]
BWP33_00460: tRNA-Leu [K14228]
BWP33_03685: tRNA-Leu [K14228]
BWP33_00005: tRNA-Lys [K14229]
BWP33_03245: tRNA-Lys [K14229]
BWP33_12160: tRNA-Lys [K14229]
BWP33_01710: tRNA-Met [K14230]
BWP33_05625: tRNA-Met [K14230]
BWP33_11575: tRNA-Met [K14230]
BWP33_12005: tRNA-Met [K14230]
BWP33_03945: tRNA-Phe [K14231]
BWP33_03965: tRNA-Phe [K14231]
BWP33_03340: tRNA-Pro [K14232]
BWP33_01680: tRNA-Pro [K14232]
BWP33_03385: tRNA-Pro [K14232]
BWP33_02965: tRNA-Ser [K14233]
BWP33_02810: tRNA-Ser [K14233]
BWP33_00255: tRNA-Ser [K14233]
BWP33_11390: tRNA-Thr [K14234]
BWP33_06750: tRNA-Thr [K14234]
BWP33_06800: tRNA-Thr [K14234]
BWP33_11400: tRNA-Trp [K14235]
BWP33_11380: tRNA-Tyr [K14236]
BWP33_01950: tRNA-Val [K14237]
BWP33_02845: tRNA-Val [K14237]
